A KEGG organism pathway
Organism: Rhodococcus coprophilus (Prokaryotes > Bacteria > Actinomycetota > Rhodococcus)
Genes are placed on KEGG's reference pathway by orthology. The organism may not use every step.

Reaction sequence 1:
(1) Benzoate => (1R,6S)-1,6-Dihydroxycyclohexa-2,4-diene-1-carboxylate. Benzoate + NADH + H+ + Oxygen <=> (1R,6S)-1,6-Dihydroxycyclohexa-2,4-diene-1-carboxylate + NAD+ (R05621, EC 1.14.12.10). Catalysed by benzoate/toluate 1,2-dioxygenase subunit alpha: benA (NCTC10994_02861); benzoate/toluate 1,2-dioxygenase subunit beta: benB (NCTC10994_02860); benzoate/toluate 1,2-dioxygenase reductase component: benC (NCTC10994_02859).
(2) (1R,6S)-1,6-Dihydroxycyclohexa-2,4-diene-1-carboxylate => Catechol. (1R,6S)-1,6-Dihydroxycyclohexa-2,4-diene-1-carboxylate + NAD+ <=> Catechol + NADH + CO2 + H+ (R00813, EC 1.3.1.25). Catalysed by dihydroxycyclohexadiene carboxylate dehydrogenase: benD (NCTC10994_02858).
(3) New starting compound: Toluate => cis-1,2-Dihydroxy-4-methylcyclohexa-3,5-diene-1-carboxylate. Toluate + Oxygen + NADH + H+ <=> cis-1,2-Dihydroxy-4-methylcyclohexa-3,5-diene-1-carboxylate + NAD+ (R05290, EC 1.14.12.-). Catalysed by benzoate/toluate 1,2-dioxygenase subunit alpha: benA; benzoate/toluate 1,2-dioxygenase subunit beta: benB; benzoate/toluate 1,2-dioxygenase reductase component: benC.
(4) cis-1,2-Dihydroxy-4-methylcyclohexa-3,5-diene-1-carboxylate => 4-Methylcatechol. cis-1,2-Dihydroxy-4-methylcyclohexa-3,5-diene-1-carboxylate + NAD+ <=> 4-Methylcatechol + CO2 + NADH + H+ (R05292, EC 1.3.1.67). Catalysed by dihydroxycyclohexadiene carboxylate dehydrogenase: benD.
(5) New starting compound: o-Toluate => 1,2-Dihydroxy-6-methylcyclohexa-3,5-dienecarboxylate. o-Toluate + Oxygen + NADH + H+ <=> 1,2-Dihydroxy-6-methylcyclohexa-3,5-dienecarboxylate + NAD+ (R05428, EC 1.14.12.-). Catalysed by benzoate/toluate 1,2-dioxygenase subunit alpha: benA; benzoate/toluate 1,2-dioxygenase subunit beta: benB; benzoate/toluate 1,2-dioxygenase reductase component: benC.
(6) 1,2-Dihydroxy-6-methylcyclohexa-3,5-dienecarboxylate => 2,3-Dihydroxytoluene. 1,2-Dihydroxy-6-methylcyclohexa-3,5-dienecarboxylate + NAD+ <=> 2,3-Dihydroxytoluene + NADH + CO2 + H+ (R05314, EC 1.3.1.68). Catalysed by dihydroxycyclohexadiene carboxylate dehydrogenase: benD.
(7) New starting compound: m-Methylbenzoate => 1,6-Dihydroxy-5-methylcyclohexa-2,4-dienecarboxylate. m-Methylbenzoate + NADH + Oxygen + H+ <=> 1,6-Dihydroxy-5-methylcyclohexa-2,4-dienecarboxylate + NAD+ (R05665, EC 1.14.12.-). Catalysed by benzoate/toluate 1,2-dioxygenase subunit alpha: benA; benzoate/toluate 1,2-dioxygenase subunit beta: benB; benzoate/toluate 1,2-dioxygenase reductase component: benC.
(8) 1,6-Dihydroxy-5-methylcyclohexa-2,4-dienecarboxylate => 2,3-Dihydroxytoluene. 1,6-Dihydroxy-5-methylcyclohexa-2,4-dienecarboxylate + NAD+ <=> 2,3-Dihydroxytoluene + CO2 + NADH + H+ (R05309, EC 1.3.1.-). Catalysed by dihydroxycyclohexadiene carboxylate dehydrogenase: benD.

Further reactions:
  4-Methylbenzyl alcohol => p-Tolualdehyde. 4-Methylbenzyl alcohol + NAD+ <=> p-Tolualdehyde + NADH + H+ (R05282, EC 1.1.1.90). Catalysed by aryl-alcohol dehydrogenase: xylB (NCTC10994_02318).
  2-Methylbenzyl alcohol => 2-Methylbenzaldehyde. 2-Methylbenzyl alcohol + NAD+ <=> 2-Methylbenzaldehyde + NADH + H+ (R05348, EC 1.1.1.90). Catalysed by aryl-alcohol dehydrogenase: xylB.
  3-Methylbenzyl alcohol => 3-Methylbenzaldehyde. 3-Methylbenzyl alcohol + NAD+ <=> 3-Methylbenzaldehyde + NADH + H+ (R05347, EC 1.1.1.90). Catalysed by aryl-alcohol dehydrogenase: xylB.
  2-Hydroxy-2,4-pentadienoate => 4-Hydroxy-2-oxopentanoate. 2-Hydroxy-2,4-pentadienoate + H2O <=> 4-Hydroxy-2-oxopentanoate (R02601, EC 4.2.1.80). Catalysed by 2-keto-4-pentenoate hydratase: cmtF (NCTC10994_02786).
  4-Hydroxy-2-oxopentanoate => Pyruvate + Acetaldehyde. Acetaldehyde + Pyruvate <=> 4-Hydroxy-2-oxopentanoate (R00750, EC 4.1.3.39). Catalysed by 4-hydroxy 2-oxovalerate aldolase: dmpG (NCTC10994_02788).
  Acetaldehyde <=> Acetyl-CoA. Acetaldehyde + CoA + NAD+ <=> Acetyl-CoA + NADH + H+ (R00228, EC 1.2.1.10). Catalysed by acetaldehyde dehydrogenase: dmpF (NCTC10994_02787).
  2-Hydroxy-5-methyl-cis,cis-muconate <=> 2-Oxo-5-methyl-cis-muconate (R05389, EC 5.3.2.6). Catalysed by 4-oxalocrotonate tautomerase: dmpI (NCTC10994_00173).
  2-Hydroxy-5-methyl-cis,cis-muconic semialdehyde => 2-Hydroxy-cis-hex-2,4-dienoate. 2-Hydroxy-5-methyl-cis,cis-muconic semialdehyde + H2O <=> Formate + 2-Hydroxy-cis-hex-2,4-dienoate (R05865, EC 3.7.1.9). Catalysed by 2-hydroxymuconate-semialdehyde hydrolase: bphD1 (NCTC10994_02703).
  Toluate => cis-1,2-Dihydroxy-4-methylcyclohexa-3,5-diene-1-carboxylate. Toluate + Oxygen + NADPH + H+ <=> cis-1,2-Dihydroxy-4-methylcyclohexa-3,5-diene-1-carboxylate + NADP+ (R05291, EC 1.14.12.-). Catalysed by benzoate/toluate 1,2-dioxygenase subunit alpha: benA; benzoate/toluate 1,2-dioxygenase subunit beta: benB; benzoate/toluate 1,2-dioxygenase reductase component: benC.
  cis-1,2-Dihydroxy-4-methylcyclohexa-3,5-diene-1-carboxylate => 4-Methylcatechol. cis-1,2-Dihydroxy-4-methylcyclohexa-3,5-diene-1-carboxylate + NADP+ <=> 4-Methylcatechol + CO2 + NADPH + H+ (R05293, EC 1.3.1.67). Catalysed by dihydroxycyclohexadiene carboxylate dehydrogenase: benD.

The pathway described above: Xylene degradation - Rhodococcus coprophilus
KEGG pathway rcr00622
Class: Metabolism > Xenobiotics biodegradation and metabolism

Modules complete in this genome:
  Benzoate degradation, benzoate => catechol / methylbenzoate => methylcatechol (M00551)
